Organism: Colletotrichum sublineola. Proteins placed by automatic annotation (unreviewed entries).

Member: sulfate adenylyltransferase (EC 2.7.7.4); adenylyl-sulfate kinase (EC 2.7.1.25). Genes: MET3 (CSUB01_02059, A0A066X7Z7)
  sulfate + ATP + H(+) = adenosine 5'-phosphosulfate + diphosphate [RHEA:18133]
  adenosine 5'-phosphosulfate + ATP = 3'-phosphoadenylyl sulfate + ADP + H(+) [RHEA:24152]

Pathway: sulfate assimilation (sulfur metabolism) in Colletotrichum sublineola.
